AGORA2 Shigella flexneri 5a str M90T: Exchange/demand reaction
Organism: Shigella flexneri 5a str M90T
534 reactions and 98 genes.

1. Demand for ATP, Cytosolic (DM_atp_c_)
   ATP + H2O -> ADP + H+ + phosphate  (cytosol)
   MetaNetX MNXR892

2. DNA replication (dreplication)
   -> DNA replication  (cytosol)
   Genes: Shigella_flexneri_5a_str_M90T__.RAST.CDS.4236 and Shigella_flexneri_5a_str_M90T__.RAST.CDS.2290 and unknown gene and Shigella_flexneri_5a_str_M90T__.RAST.CDS.2787 and Shigella_flexneri_5a_str_M90T__.RAST.CDS.915 and Shigella_flexneri_5a_str_M90T__.RAST.CDS.4235 and unknown gene and Shigella_flexneri_5a_str_M90T__.RAST.CDS.3376 and Shigella_flexneri_5a_str_M90T__.RAST.CDS.72 and unknown gene and Shigella_flexneri_5a_str_M90T__.RAST.CDS.82 and unknown genes and Shigella_flexneri_5a_str_M90T__.RAST.CDS.4020 and Shigella_flexneri_5a_str_M90T__.RAST.CDS.4233 and Shigella_flexneri_5a_str_M90T__.RAST.CDS.2091 and unknown gene and Shigella_flexneri_5a_str_M90T__.RAST.CDS.40 and unknown gene and Shigella_flexneri_5a_str_M90T__.RAST.CDS.4356 and Shigella_flexneri_5a_str_M90T__.RAST.CDS.745 and Shigella_flexneri_5a_str_M90T__.RAST.CDS.3061 and Shigella_flexneri_5a_str_M90T__.RAST.CDS.3865

3. Protein biosynthesis (pbiosynthesis)
   -> Protein biosynthesis  (cytosol)
   Genes: unknown gene and Shigella_flexneri_5a_str_M90T__.RAST.CDS.4757 and Shigella_flexneri_5a_str_M90T__.RAST.CDS.365 and Shigella_flexneri_5a_str_M90T__.RAST.CDS.2789 and Shigella_flexneri_5a_str_M90T__.RAST.CDS.1833 and Shigella_flexneri_5a_str_M90T__.RAST.CDS.4738 and Shigella_flexneri_5a_str_M90T__.RAST.CDS.751 and Shigella_flexneri_5a_str_M90T__.RAST.CDS.226 and Shigella_flexneri_5a_str_M90T__.RAST.CDS.4683 and Shigella_flexneri_5a_str_M90T__.RAST.CDS.1065 and Shigella_flexneri_5a_str_M90T__.RAST.CDS.41 and Shigella_flexneri_5a_str_M90T__.RAST.CDS.4019 and Shigella_flexneri_5a_str_M90T__.RAST.CDS.4047 and Shigella_flexneri_5a_str_M90T__.RAST.CDS.4859 and Shigella_flexneri_5a_str_M90T__.RAST.CDS.4756 and Shigella_flexneri_5a_str_M90T__.RAST.CDS.2507 and Shigella_flexneri_5a_str_M90T__.RAST.CDS.3969 and Shigella_flexneri_5a_str_M90T__.RAST.CDS.1832 and Shigella_flexneri_5a_str_M90T__.RAST.CDS.3644 and Shigella_flexneri_5a_str_M90T__.RAST.CDS.4746 and Shigella_flexneri_5a_str_M90T__.RAST.CDS.3017 and Shigella_flexneri_5a_str_M90T__.RAST.CDS.3372 and Shigella_flexneri_5a_str_M90T__.RAST.CDS.4727 and Shigella_flexneri_5a_str_M90T__.RAST.CDS.3647 and Shigella_flexneri_5a_str_M90T__.RAST.CDS.4740 and Shigella_flexneri_5a_str_M90T__.RAST.CDS.3645 and Shigella_flexneri_5a_str_M90T__.RAST.CDS.4739 and Shigella_flexneri_5a_str_M90T__.RAST.CDS.4814 and Shigella_flexneri_5a_str_M90T__.RAST.CDS.4743 and Shigella_flexneri_5a_str_M90T__.RAST.CDS.3776 and Shigella_flexneri_5a_str_M90T__.RAST.CDS.309 and Shigella_flexneri_5a_str_M90T__.RAST.CDS.4735 and Shigella_flexneri_5a_str_M90T__.RAST.CDS.4753 and Shigella_flexneri_5a_str_M90T__.RAST.CDS.4748 and Shigella_flexneri_5a_str_M90T__.RAST.CDS.4815 and Shigella_flexneri_5a_str_M90T__.RAST.CDS.1829 and Shigella_flexneri_5a_str_M90T__.RAST.CDS.4736 and Shigella_flexneri_5a_str_M90T__.RAST.CDS.4750 and Shigella_flexneri_5a_str_M90T__.RAST.CDS.4741 and Shigella_flexneri_5a_str_M90T__.RAST.CDS.4734 and Shigella_flexneri_5a_str_M90T__.RAST.CDS.3539 and Shigella_flexneri_5a_str_M90T__.RAST.CDS.4726 and unknown gene and Shigella_flexneri_5a_str_M90T__.RAST.CDS.4752 and Shigella_flexneri_5a_str_M90T__.RAST.CDS.636 and Shigella_flexneri_5a_str_M90T__.RAST.CDS.4237 and Shigella_flexneri_5a_str_M90T__.RAST.CDS.4858 and Shigella_flexneri_5a_str_M90T__.RAST.CDS.1835 and unknown gene and Shigella_flexneri_5a_str_M90T__.RAST.CDS.3541 and Shigella_flexneri_5a_str_M90T__.RAST.CDS.2300 and Shigella_flexneri_5a_str_M90T__.RAST.CDS.1411 and Shigella_flexneri_5a_str_M90T__.RAST.CDS.4737 and Shigella_flexneri_5a_str_M90T__.RAST.CDS.4751 and Shigella_flexneri_5a_str_M90T__.RAST.CDS.4755 and Shigella_flexneri_5a_str_M90T__.RAST.CDS.1356 and Shigella_flexneri_5a_str_M90T__.RAST.CDS.3968 and unknown gene and Shigella_flexneri_5a_str_M90T__.RAST.CDS.1830 and Shigella_flexneri_5a_str_M90T__.RAST.CDS.4733 and Shigella_flexneri_5a_str_M90T__.RAST.CDS.306 and Shigella_flexneri_5a_str_M90T__.RAST.CDS.3393 and Shigella_flexneri_5a_str_M90T__.RAST.CDS.4759 and Shigella_flexneri_5a_str_M90T__.RAST.CDS.4745 and Shigella_flexneri_5a_str_M90T__.RAST.CDS.4143 and Shigella_flexneri_5a_str_M90T__.RAST.CDS.4142 and Shigella_flexneri_5a_str_M90T__.RAST.CDS.4747 and Shigella_flexneri_5a_str_M90T__.RAST.CDS.4742 and Shigella_flexneri_5a_str_M90T__.RAST.CDS.3970 and Shigella_flexneri_5a_str_M90T__.RAST.CDS.4766 and Shigella_flexneri_5a_str_M90T__.RAST.CDS.2564 and Shigella_flexneri_5a_str_M90T__.RAST.CDS.4744 and unknown gene and Shigella_flexneri_5a_str_M90T__.RAST.CDS.4749 and Shigella_flexneri_5a_str_M90T__.RAST.CDS.4878 and Shigella_flexneri_5a_str_M90T__.RAST.CDS.1660 and Shigella_flexneri_5a_str_M90T__.RAST.CDS.4046

4. RNA transcription (rtranscription)
   -> RNA transcription  (cytosol)
   Genes: unknown gene and Shigella_flexneri_5a_str_M90T__.RAST.CDS.560 and unknown gene and Shigella_flexneri_5a_str_M90T__.RAST.CDS.307 and Shigella_flexneri_5a_str_M90T__.RAST.CDS.818 and Shigella_flexneri_5a_str_M90T__.RAST.CDS.3966 and Shigella_flexneri_5a_str_M90T__.RAST.CDS.4874 and unknown gene and Shigella_flexneri_5a_str_M90T__.RAST.CDS.3967 and Shigella_flexneri_5a_str_M90T__.RAST.CDS.39 and Shigella_flexneri_5a_str_M90T__.RAST.CDS.4238 and Shigella_flexneri_5a_str_M90T__.RAST.CDS.4758 and Shigella_flexneri_5a_str_M90T__.RAST.CDS.49

Boundary reactions, cytosol, leaves the system: 4-Hydroxy-benzyl alcohol; 5-deoxyribose; 5-Methylthio-D-ribose; S-Adenosyl-4-methylthio-2-oxobutanoate; Hydroquinone; Sodium; Biotin; 5-Deoxyadenosine; [ThiS protein].

Boundary reactions, cytosol, both ways: 4,5-dihydroxy-2,3-pentanedione; Produced biomass; Sulfur; Thiocarboxy-[ThiS protein].

Boundary reactions, extracellular space, both ways: 1,5-Diaminopentane; 1-hydroxy S-ibuprofen; 1-hydroxy S-ibuprofen-glucuronide; 1-OH-midazolam-glucuronide; 1-OH-midazolam; 2-Dehydro-3-deoxy-D-gluconate; 2-Demethylmenaquinone 8; 2-hydroxy-atorvastatin-acid / ortho-hydroxy-atorvastatin acid; 2-hydroxy-atorvastatin-acyl-glucuronide; 2-hydroxy-atorvastatin-lactone / ortho-hydroxy-atorvastatin lactone; 2-hydroxy-atorvastatin-lactone-glucuronide; 2-hydroxy-S-ibuprofen; 2-hydroxy S-ibuprofen-glucuronide; 2-Hydroxyphenylacetate; 2-Hydroxycarbamazepine; 2-Hydroxy Carbamazepine Glucuronide; 2-Hydroxymetronidazole; 2-Hydroxymetronidazole Glucuronide; (3,4-dihydroxyphenyl)acetate; 3-hydroxy S-ibuprofen; 3-hydroxy S-ibuprofen-glucuronide; 3-Hydroxyphenylacetate; 3-methoxy-acetaminophen; 3-Hydroxycarbamazepine; 3-Hydroxy Carbamazepine Glucuronide; 3-Hydroxydesloratadine; 3-Hydroxydesloratadine Glucuronide; 3-Hydroxy N-Desethylamiodarone (3-Hydroxy_MDEA) (M8); 3-Hydroxy N-Desethylamiodarone Glucuronide (3-Hydroxy_MDEA_Glc) (M15); 3-Hydroxymorphinan; 3-Hydroxymorphinan O-Glucuronide; 4-Aminobutanoate; 4-Dehydroxytempol; 4-Dehydroxytempol 1-O-Glucuronide; 4-OH-midazolam-glucuronide; 4-Hydroxydiclofenac; 4-Hydroxydiclofenac Glucuronide; 4-Hydroxybenzyl Ketoprofen; 4-Hydroxybenzyl Ketoprofen Glucuronide; 4-Hydroxy Levamisole (M1); 4-Hydroxy Levamisole Glucuronide; 4-Hydroxymethamphetamine; 4-Hydroxymethamphetamine Glucuronide; 4-Hydroxypropanolol; 4-Hydroxypropranolol Glucuronide; 4-Hydroxytriazolam; 4-Hydroxy Triazolam Glucuronide; 4-Hydroxyvoriconazole; 4-Hydroxyvoriconazole Glucuronide; 4-OH-midazolam; 5-Fluorouracil; 5-Hydroxy-Sulfapyridine; 5-Hydroxy-Sulfapyridine-O-Glucuronide; 5-hydroxy-fluvastatin; 5-hydroxy-fluvastatin-glucuronide; 6-beta-OH-gliclazide; 6-beta-OH-gliclazide-glucuronide; 6-hydroxy-fluvastatin; 6-hydroxy-fluvastatin-glucuronide; 7-Aminoclonazepam; 7-beta-OH-gliclazide; 7-beta-OH-gliclazide-glucuronide; 7-hydroxy-Efavirenz; 7-hydroxy-Efavirenz Glucuronide; 8,14-Dihydroxyefavirenz; 8,14-Dihydroxyefavirenz Glucuronide; 8-hydroxy-Efavirenz; 8-hydroxy-Efavirenz Glucuronide; L-cysteate(1-); N-Hydroxylated Phenacetin; N-Hydroxylated Phenacetin Glucuronide; R-6-Hydroxywarfarin; R-6-Hydroxywarfarin Glucuronate; R-7-Hydroxywarfarin; R-7-Hydroxy Warfarin Glucuronate; R-8-Hydroxywarfarin; R-8-Hydroxywarfarin Glucuronate; S-4-Hydroxywarfarin; S-4-Hydroxywarfarin Glucuronate; S-6-Hydroxywarfarin; S-6-Hydroxywarfarin Glucuronate; Acetate; Acetyl 4-Aminobenzoylglycine; Acetyl 4-Aminobenzoylglycine Glucuronide; Acetaldehyde; N-acetyl-D-glucosamine; acetaminophen/ paracetamol; Acetaminophen Glucuronide; Acetaminophen glucuronide; N-acetylneuraminate; Adenine; Adenosine; Adenosylcobalamin; 2-Oxoglutarate; D-alanine; L-alanine; L-alanyl-L-aspartate; L-alanyl-L-glutamine; L-alanyl-L-glutamate; L-alanylglycine; L-alanyl-L-histidine; L-alanyl-L-leucine; L-alanyl-L-threonine; 4-Hydroxyalprazolam; 4-Hydroxyalprazolam Glucuronide; Alpha-Hydroxyalprazolam; Alpha-Hydroxyalprazolam Glucuronide; Desmethylalfentanil (AM14); Desmethylalfentanil Glucuronide (AM14 Glucuronide); AM1c (cyclosporine); AM1c-glucuronide (cyclosporine); N-(4-Hydroxyphenyl)Propanamide (AM5); N-(4-Hydroxyphenyl)Propanamide Glucuronide (AM5 Glucuronide); Desmethylnoralfentanil (AM6); Desmethylnoralfentanil Glucuronide (AM6 Glucuronide); Amiodarone; Carboxylamiodarone (M12); Carboxylamiodarone Glucuronide (M19); Amiodarone Glucuronide (M16); 4-Aminobenzoylglycine; 4-Aminobenzoylglycine Glucuronide; Oxidation Product Of M3 M6; Amantadine M6 Glucuronide; 7-Amino Nitrozepam; L-arabinose; Arbutin; L-arginine; arsenite; arsenate; L-aspartate; atorvastatin-acid; atorvastatin-acyl-glucuronide / G2; atorvastatin-ether-glucuronide -G1; atorvastatin-lactone; atorvastatin-lactone-ether-glucuronide / G3; (Bis-(P-Hydroxyphenyl)-Pyridyl-2-Methane; Bis-(P-Hydroxy-Phenyl)-Pyridyl-2-Methane Glucuronide; BILR 355; BILR M10; BILR M12; BILR M14; BILR M15; BILR M16; BILR M7; Bosentan; Bosentan Glucuronide; Biotin; butanesulfonate; benzoate; Benzoic Acid Glucuronide.

Boundary reactions, extracellular space, both ways: Benzamide; calcium(2+); S-carboxy ibuprofen; S-carboxy ibuprofen glucuronide; Cob(I)alamin; Cob(II)alamin; Carbamazepine; Carbamazepine Glucuronide; Cadmium; CD6168; CD6168 Glucuronide; L-cysteinylglycine; Chloramphenicol; Chloramphenicol 3-Glucuronide; Choline; Citrate; Chloride; Celecoxib; Carboxycelecoxib; Carboxycelecoxib Glucuronide; Celecoxib Glucuronide; Clopidogrel Carboxylic Acid; Clopidogrel Acyl-Beta-D-Glucuronide; Carbon dioxide; Co2+; L-Carnitine; cerivastatin-M1; cerivastatin-M23; crotonobetaine; Cu2+; cerivastatin-M1-glucuronide; cerivastatin-M23-glucuronide; L-cysteine; Cytidine; Clonazepam; Deaminated Amiodarone (M5); Deaminated Amiodarone Glucuronide (M14); 2-deoxyadenosine; Diclofenac; Diclofenac Acyl Glucuronide; Deoxycytidine; Di-N-Desethylamiodarone (DDEA); Di-N-Desethylamiodarone Glucuronide Conjugate (DDEA_Glc); Desmethylastemizole; Desmethylastemozole Glucuronide; Gemcitabine; 2,2-Difluorodeoxyuridine; Deoxyguanosine; 5,6-Dihydro-5-fluorouracil; 3-(2,3-Dihydroxyphenyl)propanoate; Digoxin; Digoxin 16-Glucuronide; Deoxyinosine; Deleobuvir; Deleobuvir Glucuronide; Dimethyl sulfide; Dimethyl sulfoxide; 5-O-Desmethyl Donepezil; 6-O-Desmethyldonepezil; Donepezil Metabolite M11; Donepezil Metabolite M12; Donepezil Metabolite M13; Donepezil Metabolite M14; Donepezil Metabolite M9; Etravarine Dihydroxylated (M4, M5, M6); Etravarine Dihydroxylated Glucuronide; Dihydroxyvoriconazole; Dihydroxyvoriconazole Glucuronide; 2-deoxy-D-ribose; Deoxyuridine; Dextrorphan; Dextrorphan O-Glucuronide; Efavirenz; Efavirenz Glucuronide; Eltrombopag; Eltrombopag Glucuronide (M2); Eltrombopag M3 (Glucuronide Conjugate); Eltrombopag M4 (Glucuronide Conjugate); Estradiol c; 17beta-estradiol 3-glucosiduronic acid; Estriol c; 16-Glucuronide-estriol; Estrone cytosol; estrone 3-glucosiduronic acid; ethanesulfonate; Ethanol; Ezetimibe; Ezetimibe Glucuronide; Fe2+; Fe3+; Ferrichrome; Formate; D-Fructose; L-Fucose 1-phosphate; Fumarate; fluvastatin; fluvstatin-glucuronide; des-isopropyl-dihydro-fluvastatin-tetranor; des-isopropyl-dihydro-fluvastatin-tetranor-glucuronide; D-Glucose 6-phosphate; D-Galactose; D-Galactarate; D-Galactonate; galactitol; D-Galacturonate; D-Glucosamine; gamma-butyrobetaine; glucuronide-conjugate of 3-methoxy-acetaminophen; D-glucose; D-gluconate; D-glucarate(2-); D-glucuronate; L-glutamine; Galantamine; Galantamine Glucuronide; L-glutamate; Glycine; Glycyl-L-asparagine; Glycyl-L-aspartate; glycine betaine; Glycerol; Glycerol 3-phosphate; glycolate; Gly-Cys; Glycyl-L-glutamine; Glycyl-L-glutamate; Glycylleucine; Glycyl-L-methionine; Glycylphenylalanine; Glycylproline; Glycyl-L-tyrosine; Gemfibrozil; Gemfibrozil 1-O-Beta-Glucuronide; Gemfibrozil M1 (4-Ring Hydroxylated Metabolite); Gemfibrozil M2 (Benzyl Alcohol Metabolite); Gemfibrozil M3 (Benzoic Acid Metabolite); M3 Glucuronide; M2 Glucuronide; M1 Glucuronide; Guanosine; glucuronide-thiomethyl-acetaminophen conjugate; proton; Water; Hexadecanoate (n-C16:0); hexanesulfonate; Hg2+; L-histidine; Hesperetin; Hesperetin 3,7-Diglucuronide; Hesperetin 3-O-Glucuronide (Aglycone Of Hesperidin).

Boundary reactions, extracellular space, both ways: Hesperetin 3-O-Sulfate; Hesperetin 3-O-Glucuronide 7-Sulfate; Hesperetin 7-O-Glucuronide (Aglycone Of Hesperidin); Hesperetin 7-O-Sulfate; Hesperetin 7-O-Glucuronide 3-Sulfate; Hypoxanthine; ibuprofen-S; ibuprofen acyl glucuronide; L-isoleucine; Indomethacin; Indomethacin Glucuronide; Indole; Inosine; Indinavir; Indanyl Glucuronide M1; Isethionic acid; Isosorbide 5-Mononitrate; Isosorbide 5-Mononitrate 2-Beta-D-Glucuronide; potassium; Ketoprofen (2-(3-Benzoylphenyl)Propionic Acid); Ketoprofen Glucuronide; D-lactate; L-lactate; L-leucine; Losartan-E3174/ losartan-M6; Losartan; Losartan-N1-glucuronide; Losartan-M4 (glucuronide derivative); Losartan-N2-glucuronide / Losartan-M7; L-lysine; L-malate; Maltose; Maltohexaose; maltotriose; D-Mannose; D-Mannose 6-phosphate; mannotriose (beta-1,4); Midazolam; Midazolam Glucuronide; Midazolam-Glucuronide; Melibiose; methanol; D-Methionine; L-methionine; L-methionyl-L-alanine; L-methionine-R-sulfoxide; L-Methionine Sulfoxide; magnesium; Misonidazole; Misonidazole Glucuronide; Mn2+; D-Mannitol; 3-(n-Morpholino)Propanesulfonic Acid; Menaquinone 8; Morphine; Morphine 3-Glucuronide; Morphine 6-Glucuronide; methanesulfonate; Metronidazole; Metronidazole Beta-D-Glucuronide; Sodium; Nitrosochloramphenicol; Ammonium; NMN; Nitrite; Nitrate; Nisoldipine (M5); Nisoldipine (M5) Glucuronide; Norverapamil; Norverapamil Glucuronide; Nitrazepam, Benzalin, Neozepam; O2; octadecanoate (n-C18:0); O-Desmethylepigalantamine; O-Desmethylepigalantamine Glucuronide; O-Desmethylgalantamine; O-Desmethylgalantamine Glucuronide; Etravarine Monohydroxylated (M1, M2, M3); Etravarine Monohydroxylated Glucuronide (M7); P-Hydroxyphenobarbital; Phenobarbital O-Glucuronide; Ornithine; Lead; p-Cresol; L-phenylalanine; Protoheme; p-hydroxyphenylpropionic acid; 3-(3-Hydroxyphenyl)Propionate Glucuronide; Phenacetin Glucuronide; hydrogenphosphate; Pimelate; (R)-Pantothenate; Diphosphate; Phenylpropanoate; L-proline; Probenecid; Probenecid Acyl Beta-D-Glucuronide; Prontosil; Prontosil Glucuronide; Propranolol; Propranolol Glucuronide; Paroxetine Mi; Paroxetine Mii; Paroxetine Mii Glucuronide; Paroxetine Mi Glucuronide; Putrescine; pitavastatin; pitavastatin-glucuronide; pravastatin; pravastatin glucuronide; Ubiquinone-8; R406; Lactam N-Glucuronide Of R406; R529; Glucuronide R529; R788 (Fostamatinib); Regorafenib; regorafenib-N-ß-glucuronide; Repaglinide; Repaglinide Acyl-Beta-D-Glucuronide; D-ribose; L-Rhamnose; SKF 104557 (N-Despropyl Ropinirole); SKF 104557 Carbamyl Glucuronide; SKF 96990; SKF 96990 Glucuronide; Hydroxy Ropinirole; SKF 89124 Glucuronide; rosuvastatin; rosuvastatin-glucuronide; Salicin; Sb-611855 (Intermediate Of M3); Sb_Y (Intermediate Of M4); D-glucitol; SCH 488128; SCH 57871; SCH 57871 Glucuronide; selenate; selenite; D-serine; L-serine; Nw 1689 (N-Dealkylated Safinamide); Nw 1689 Acyl Glucuronide; Sulfathiazole; Sulfathiazole Glucuronide; Siroheme; simvastatin-acyl-glucuronide; 2-Sulfamoylacetylphenol; 2-Sulfamoylacetylphenol Glucuronide; simvastatin dihydroxy acid form.

Boundary reactions, extracellular space, both ways: SN-38; SN38 glucuronide; sulfate; Spermidine; Sulfinpyrazone; Sulfinpyrazone Glucuronide; Sulfinpyrazone Sulfone; Sulfinpyrazone Sulfone Glucuronide; Sitagliptin; Sitagliptin M3 (Ether Glucuronide Conjugate Of A Hydroxylated Derivative); Sitagliptin M4 (N-Carbomyl Glucuronide Conjugate); Succinate; Sucrose; sulfoacetate; N-(2-Methyl-3-Chlorophenyl)-Anthranilic Acid; Taurine; Troglitazone; Troglitazone Glucuronide; Thiamin; L-threonine; thiomethyl-sulphoxide-conjugate-acetaminophen; Thymidine; Tolfenamic Acid; Tolfenamic Acid 1A; Tolfenamic Acid 1B; Tolfenamic Acid 1X; Tolfenamic Acid 2; Tolfenamic Acid 2A; Tolfenamic Acid 3; Tolfenamic Acid 4; N-(2-Hydroxymethyl-3-Chlorophenyl)-Anthranilic Acid; N-(2-Hydroxymethyl-3-Chloro-4-Hydroxyphenyl)-Anthranilic Acid; N-(2-Formyl-3-Chlorophenyl) Anthranilic Acid; N-(2-Methyl-3- Chloro-4-Hydroxyphenyl)-Anthranilic Acid; Tolfenamic Acid M4A; N-(2-Methyl-3-Chloro-5-Hydroxyphenyl)-Anthranilic Acid; Tolfenamic Acid M5A; Tolfenamic Acid M5B; N-(2-Carboxy-3-Chlorophenyl)-Anthranilic Acid; N-(2-Methyl-3-Chloro-4-Metoxyphenyl)-Anthranilic Acid; Telmisartan; Telmisartan Glucuronide; trimethylamine; thiomethyl-conjugate-acetaminophen; Trimethylamine N-oxide; Tolcapone; Tolcapone N-Acetyl Amino Metabolite; Tolcapone N-Acetyl Amino Glucuronide; Tolcapone Amine Derivative; Tolcapone Amine Glucuronide; Tolcapone 3-Beta-D-Glucuronide; Tempol 1-O-Glucuronide And 4-O-Glucoside; Tempol 4-O-Glucoside; Tempol 4-O-Glucuronide; Tempol Hydroxylamine; Trehalose; L-tryptophan; thiomethyl-sulphoxide-acetaminophen-glucuronide; thiosulfate(2-); tetradecanoate (n-C14:0); L-tyrosine; uracil; Uridine; L-valine; Xanthine; aldehydo-D-xylose; Zinc.